Na+-translocating Fd:NADH oxidoreductase in Hymenobacter swuensis DY53

Genome GCF_000576555.1 (Bacteroidota); 1 of 6 orthologous groups present.

- RnfB, Na+-translocating ferredoxin:NAD+ oxidoreductase RNF, RnfB subunit (COG2878; EC 7.2.1.2): HSW_RS06660 (WP_081768572.1, 462 aa)
  2 reduced [2Fe-2S]-[ferredoxin] + Na(+)(in) + NAD(+) + H(+) = 2 oxidized [2Fe-2S]-[ferredoxin] + Na(+)(out) + NADH
Not found in this genome: RnfA (COG4657), RnfC (COG4656), RnfD (COG4658), RnfE (COG4660), RnfG (COG4659)
